293424.3 (emmamglass/bacterialvaginosis_interactions): Exchange and demand reactions
Organism: uncultured Gardnerella sp.
109 reactions.

Boundary reactions, extracellular, both ways: Cl-; Ca2+; Citrate; Co3+; UDP-N-acetylglucosamine; TPP; 3MOP; fructoselysine; Mg; L-ala-L-leu; L-ala-L-gln; Catechol; fe3; Farnesylfarnesylgeraniol; Farnesyldiphosphate; 5-Methyltetrahydrofolate; L-met-L-ala; Tetrathionate; dAMP; Acetyl-ACP; Dethiobiotin; Na+; Supraene; Tetradecenoyl-CoA; K+; Celloheptaose; hexadecanoyl-acp; FADH2; Ala-Ala; Selenocysteine; Mn2+; L-Prolinylglycine; L-alanine-D-glutamate-meso-2,6-diaminoheptanedioate-D-alanine; L-ala-L-his; Selenite; 3-Methyl-2-oxobutanoate; tetracosanoate; Oxaloacetate; Malonyl-CoA; Sphinganine 1-phosphate; Sulfite; methymenaquinol 7; H+; H2O; L-Alanine; L-Arginine; L-Asparagine; L-Aspartate; L-Cysteine; L-Glutamine; L-Glutamate; Glycine; L-Histidine; L-Isoleucine; L-Leucine; L-Lysine; L-Methionine; L-Phenylalanine; L-Proline; L-Serine; L-Threonine; L-Tryptophan; L-Tyrosine; L-Valine; D-Glucose; Co2+; Fe2+; 4MOP; Putrescine; Succinate; PACT; Niacin; LL-2,6-Diaminopimelate; Citrulline; Prephenate; 4-Hydroxybutanoate; Cadaverine; 2-Hydroxybutyrate; 5-10-Methylenetetrahydrofolate; Galactose; Dephospho-CoA; Quinolinate; Sarcosine; Nitrite; Dihydropteroate; N-Acetyl-D-glucosamine1-phosphate; N-Acetylputrescine; NH3; Phosphopantetheine; Pantoate; FAD; 2-Dehydropantoate; L-Malate; O2; Sulfate; Selenate; 6-hydroxymethyl dihydropterin; N2.
Boundary reactions, cytosol, leaves the system: Biomass.
Boundary reactions, extracellular, leaves the system: 2-Oxoglutarate; Phosphate; Fumarate; 1,3-Bisphospho-D-glycerate; Uracil; Cysteamine; Formate; UMP; UTP; Dihydroneopterin.